Organism: Rhodanobacter thiooxydans. Proteins placed by automatic annotation (unreviewed entries).

Sub-pathway: sn-glycerol 3-phosphate from glycerol
Step 1 of 1: glycerol kinase (EC 2.7.1.30). Genes: glpK (RHOFW104T7_11655, A0A154QI95)
  glycerol + ATP = sn-glycerol 3-phosphate + ADP + H(+) [RHEA:21644]

Pathway: glycerol degradation via glycerol kinase pathway (polyol metabolism) in Rhodanobacter thiooxydans.
